Nucleotide excision repair - Pseudoleptotrichia goodfellowii
KEGG pathway lgo03420
Organism: Pseudoleptotrichia goodfellowii (Prokaryotes > Bacteria > Fusobacteriota > Pseudoleptotrichia)
Derived from the reference map by orthology, which does not show that the pathway is active here.
Class: Genetic Information Processing > Replication and repair

## Genes
* JCM16774_2228: transcription-repair coupling factor [K03723; EC 5.6.2.4]
* JCM16774_1485: excinuclease ABC subunit A [K03701]
* JCM16774_1801: excinuclease ABC subunit B [K03702]
* JCM16774_1371: excinuclease ABC subunit C [K03703]
* JCM16774_1165: UvrD/REP helicase [K03657; EC 5.6.2.4]
* JCM16774_1505: NAD-dependent DNA ligase [K01972; EC 6.5.1.2]
